Integrated stress response (ISR) signaling pathway - Lactiplantibacillus pentosus
KEGG pathway lpg04156
Organism: Lactiplantibacillus pentosus (Prokaryotes > Bacteria > Bacilli > Lactiplantibacillus)
The steps and any description are KEGG's general ones. This genome's genes are matched to them by orthology.
Class: Cellular Processes > Cell growth and death

Genes:
  BB562_05250: tRNA-Met [K14230]
  BB562_06385: tRNA-Met [K14230]
  BB562_06390: tRNA-Met [K14230]
  BB562_06400: tRNA-Met [K14230]
  BB562_06435: tRNA-Met [K14230]
  BB562_14105: tRNA-Met [K14230]
  BB562_07590: molecular chaperone DnaK [K04043]
  BB562_13435: chaperonin GroL [K04077; EC 5.6.1.7]
